EMBL GEMs Roseovarius mucosus SMR3: TCA cycle
Organism: Roseovarius mucosus SMR3
3 reactions and 4 genes.
The model file names no subsystems; reactions are grouped by the subsystem or pathway that their identifiers have in BiGG, VMH, KEGG or MetaCyc, so a group may be only a fragment of its pathway.

1. Pyruvate carboxylase (PC), EC 6.4.1.1
   ATP + Bicarbonate + Pyruvate -> ADP + H+ + Oxaloacetate + Phosphate  (cytosol)
   Genes: WP_081508545.1

2. Pyruvate dehydrogenase (dihydrolipoamide dehydrogenase) reversible (PDHcr), EC 1.8.1.4
   NAD+ + Dihydrolipoamide -> H+ + NADH + Lipoamide  (cytosol)
   Genes: WP_081506198.1 or WP_081507496.1

3. Oxoglutarate dehydrogenase (lipoamide) (AKGDa), EC 1.2.4.2
   2-Oxoglutarate + H+ + Lipoamide <-> CO2 + S Succinyldihydrolipoamide  (cytosol)
   Genes: WP_081507493.1